# Pbr030829.1 targets

Organism: Pyrus bretschneideri
Source: PlantRegMap
Method: promoter scan with the factor's binding motif, no further support

Genes with the motif in their promoter (366):
Pbr029535.1, Pbr015164.1, Pbr024858.1, Pbr042781.1, Pbr038254.1, Pbr041169.1, Pbr032002.1, Pbr001001.1, Pbr013365.1, Pbr040204.1, Pbr003600.1, Pbr029917.1, Pbr015698.1, Pbr005644.1, Pbr035768.1, Pbr024998.1, Pbr003859.1, Pbr000358.1, Pbr020199.2, Pbr041259.1, Pbr020039.1, Pbr005209.1, Pbr022004.1, Pbr031085.1, Pbr012685.1,
Pbr016268.1, Pbr028781.1, Pbr011405.1, Pbr003635.1, Pbr038498.1, Pbr002795.1, Pbr020480.1, Pbr030237.1, Pbr035478.1, Pbr027785.1, Pbr037270.1, Pbr025003.1, Pbr027194.1, Pbr001097.1, Pbr031054.2, Pbr004245.1, Pbr010650.3, Pbr029789.1, Pbr017569.1, Pbr040601.1, Pbr029107.1, Pbr009472.1, Pbr002121.1, Pbr000560.1, Pbr007116.1,
Pbr015143.1, Pbr030422.1, Pbr022446.1, Pbr021993.1, Pbr012819.1, Pbr026636.1, Pbr031921.1, Pbr006814.1, Pbr039048.1, Pbr033083.1, Pbr035765.1, Pbr040476.1, Pbr023431.1, Pbr042682.1, Pbr006878.1, Pbr020121.1, Pbr026563.1, Pbr037182.1, Pbr029701.1, Pbr009481.1, Pbr024205.1, Pbr004279.1, Pbr009524.1, Pbr000979.1, Pbr022497.1,
Pbr042282.1, Pbr012125.1, Pbr018761.1, Pbr010298.1, Pbr002657.1, Pbr013598.1, Pbr039554.1, Pbr026823.1, Pbr018674.1, Pbr006979.1, Pbr027649.1, Pbr031446.1, Pbr000773.1, Pbr019991.1, Pbr029940.1, Pbr014188.1, Pbr020007.1, Pbr003452.1, Pbr021678.1, Pbr010695.1, Pbr028172.1, Pbr005772.1, Pbr021275.1, Pbr004741.2, Pbr032632.1,
Pbr012001.1, Pbr024152.1, Pbr020476.1, Pbr027550.1, Pbr039217.1, Pbr025468.1, Pbr007542.1, Pbr031181.1, Pbr024696.1, Pbr000420.1, Pbr010503.2, Pbr039529.1, Pbr022916.2, Pbr042902.1, Pbr000868.1, Pbr035845.1, Pbr025011.1, Pbr042866.1, Pbr009396.1, Pbr042903.1, Pbr030216.1, Pbr020327.1, Pbr040348.1, Pbr017952.1, Pbr007692.1,
Pbr002727.1, Pbr039525.1, Pbr003644.1, Pbr010635.1, Pbr005634.1, Pbr006112.1, Pbr022903.1, Pbr024528.1, Pbr041651.1, Pbr019875.1, Pbr015249.1, Pbr007236.1, Pbr025161.1, Pbr017632.1, Pbr039395.1, Pbr032413.2, Pbr009268.1, Pbr037252.1, Pbr006315.1, Pbr022019.1, Pbr029709.1, Pbr007850.1, Pbr006142.1, Pbr023917.1, Pbr036356.1,
Pbr031251.1, Pbr004790.1, Pbr016414.1, Pbr009571.1, Pbr029865.1, Pbr025256.1, Pbr029279.1, Pbr013972.1, Pbr008817.1, Pbr012129.1, Pbr034567.1, Pbr025040.1, Pbr017437.1, Pbr007265.1, Pbr034007.1, Pbr005688.1, Pbr001320.1, Pbr000530.1, Pbr035477.1, Pbr016866.1, Pbr007667.1, Pbr012890.1, Pbr032763.1, Pbr036263.1, Pbr013537.1,
Pbr004405.1, Pbr024997.1, Pbr016830.1, Pbr024393.1, Pbr039189.1, Pbr002831.1, Pbr016624.1, Pbr004196.1, Pbr015909.1, Pbr017552.1, Pbr005292.1, Pbr041891.1, Pbr012656.1, Pbr012601.1, Pbr042813.1, Pbr032081.1, Pbr034701.1, Pbr003086.1, Pbr042686.1, Pbr006316.1, Pbr022732.1, Pbr023452.1, Pbr001276.1, Pbr029878.1, Pbr026780.1,
Pbr002534.1, Pbr042257.1, Pbr037835.1, Pbr015576.1, Pbr000314.1, Pbr019793.1, Pbr007005.1, Pbr019085.1, Pbr003690.1, Pbr032131.1, Pbr009523.1, Pbr036386.1, Pbr012732.1, Pbr040170.1, Pbr006436.1, Pbr009267.1, Pbr007777.1, Pbr019817.1, Pbr017661.1, Pbr033901.1, Pbr038271.1, Pbr005562.1, Pbr016059.1, Pbr005347.1, Pbr033616.1,
Pbr040430.1, Pbr018758.1, Pbr012494.1, Pbr031310.1, Pbr014411.1, Pbr034027.1, Pbr035034.1, Pbr034562.1, Pbr018598.1, Pbr012907.1, Pbr013063.1, Pbr019108.1, Pbr003581.1, Pbr025381.1, Pbr042651.1, Pbr001887.1, Pbr038103.1, Pbr012539.1, Pbr037782.1, Pbr020043.1, Pbr033046.1, Pbr020157.1, Pbr018052.1, Pbr025694.1, Pbr035049.1,
Pbr015480.2, Pbr011470.1, Pbr031830.1, Pbr025136.1, Pbr009811.1, Pbr030619.1, Pbr014995.1, Pbr014951.1, Pbr019372.1, Pbr036117.1, Pbr001667.1, Pbr033327.1, Pbr024192.1, Pbr034181.1, Pbr037608.1, Pbr032817.1, Pbr005158.1, Pbr012862.1, Pbr038981.1, Pbr013506.1, Pbr026742.1, Pbr027996.1, Pbr010030.1, Pbr001079.1, Pbr017889.1,
Pbr013721.1, Pbr031985.1, Pbr035694.1, Pbr017596.1, Pbr014611.1, Pbr032819.1, Pbr021264.1, Pbr015746.1, Pbr016047.1, Pbr000136.1, Pbr005789.1, Pbr012621.1, Pbr041084.1, Pbr015906.1, Pbr011602.1, Pbr013906.1, Pbr036470.1, Pbr010788.1, Pbr004725.1, Pbr005676.1, Pbr039863.1, Pbr000397.1, Pbr040663.1, Pbr006689.1, Pbr003161.1,
Pbr031882.2, Pbr013220.1, Pbr004257.1, Pbr023296.1, Pbr029058.1, Pbr023048.1, Pbr003697.1, Pbr011676.1, Pbr005785.1, Pbr037900.1, Pbr017974.1, Pbr007798.1, Pbr006395.1, Pbr026964.1, Pbr015684.2, Pbr013198.1, Pbr001420.1, Pbr042055.1, Pbr010855.1, Pbr030493.1, Pbr037775.1, Pbr041186.1, Pbr016924.1, Pbr018189.1, Pbr010371.1,
Pbr017570.1, Pbr033729.1, Pbr027977.1, Pbr021105.1, Pbr025658.1, Pbr039081.1, Pbr002676.1, Pbr024120.1, Pbr031259.2, Pbr020785.1, Pbr023424.1, Pbr006275.1, Pbr023215.1, Pbr032141.1, Pbr042295.1, Pbr019915.1, Pbr000823.1, Pbr037422.1, Pbr012139.1, Pbr034772.1, Pbr037113.1, Pbr028817.1, Pbr002773.1, Pbr002775.1, Pbr006402.1,
Pbr006141.1, Pbr014667.1, Pbr041697.1, Pbr011341.1, Pbr015975.1, Pbr037879.1, Pbr013935.1, Pbr008422.1, Pbr015706.1, Pbr042388.1, Pbr034049.1, Pbr019510.1, Pbr042403.1, Pbr010332.1, Pbr013960.1, Pbr013115.1
